TNFRSF13B: predicted functional interactions
Reactome functional interaction network. Organism: Homo sapiens.

TNFRSF13B has a predicted functional interaction (classifier score) with BTLA (0.88), CAMLG (0.91), CD27 (0.90), CD3E (0.89), CD79A (0.96), FCRL1 (0.89), FCRL2 (0.88), FCRL3 (0.93), FCRL5 (0.93), FCRLA (0.90), IGHA1 (0.89), IGHM (0.91), IGKV3-11 (0.89), IGKV3-20 (0.89), IGKV4-1 (0.89), IGLC3 (0.92), IRAK4 (0.93), JCHAIN (0.89), LY9 (0.88), MS4A1 (0.92), MYD88 (0.91), SIT1 (0.89), SLAMF1 (0.91), SLAMF6 (0.88), TNFRSF17 (0.91), TRAF5 (0.91).